Pyruvate metabolism in Neisseria lactamica ATCC 23970
Subsystem of AGORA2 Neisseria lactamica ATCC 23970, a genome-scale metabolic model of Neisseria lactamica ATCC 23970, version 2.01. It holds 17 reactions and 18 genes.
Reactions are grouped by the subsystem they have in other AGORA2 strains.

- Aminoacetaldehyde + H2O + NAD+ ⇌ Glycine + 2 H+ + NADH in the cytoplasm. aldehyde dehydrogenase (aminoacetaldehyde, nad[c]) (EC 1.2.1.3), encoded by NEILACOT_RS00075.
- Acetyl-CoA + Carboxybiotin-carboxyl-carrier protein → Holocarboxylase (biotin covalent bound to Lys residue of apoC) + Malonyl-CoA in the cytoplasm. Acetyl-CoA:carbon-dioxide ligase (ADP-forming) (EC 6.4.1.2), encoded by NEILACOT_RS01650 and NEILACOT_RS05850.
- Acetate + ATP ⇌ Acetyl phosphate + ADP in the cytoplasm. acetate kinase (EC 2.7.2.1), encoded by NEILACOT_RS04090.
- Acetyl-CoA + phosphate ⇌ Acetyl phosphate + CoA in the cytoplasm. phosphotransacetylase (EC 2.3.1.8), encoded by NEILACOT_RS06020.
- CO2 + NADH + Succinyl-CoA → 2-Oxoglutarate + CoA + NAD+ in the cytoplasm. 2-Oxogluterate synthase (EC 1.2.4.2, 1.8.1.4, 2.3.1.61), encoded by NEILACOT_RS06240 or NEILACOT_RS06250 or NEILACOT_RS06245.
- D-Glyceraldehyde + H+ + NADH ⇌ Glycerol + NAD+ in the cytoplasm. alcohol dehydrogenase (glycerol) (EC 1.1.1.1), encoded by NEILACOT_RS01930 or NEILACOT_RS09620.
- H2O + (S)-lactaldehyde + NAD+ → 2 H+ + L-lactate + NADH in the cytoplasm. Lactaldehyde Dehydrogenase (EC 1.2.1.22), encoded by NEILACOT_RS08925.
- 2 Ferricytochrome c + L-lactate → 2 Ferrocytochrome C + 2 H+ + Pyruvate in the cytoplasm. L-Lactate dehydrogenase, irreversible, encoded by NEILACOT_RS02040.
- D-lactate + NAD+ ⇌ H+ + NADH + Pyruvate in the cytoplasm. D-Lactate Dehydrogenase (EC 1.1.1.28), encoded by NEILACOT_RS00160 or NEILACOT_RS01970.
- L-lactate + Ubiquinone-8 → Pyruvate + Ubiquinol-8 in the cytoplasm. L-Lactate dehydrogenase (ubiquinone) (EC 1.1.2.3), encoded by NEILACOT_RS02040.
- L-lactate + Menaquinone 8 → Menaquinol 8 + Pyruvate in the cytoplasm. L-Lactate dehydrogenase (menaquinone) (EC 1.1.2.3), encoded by NEILACOT_RS02040.
- L-malate + NADP+ → CO2 + NADPH + Pyruvate in the cytoplasm. Malic Enzyme (NADP) (EC 1.1.1.40), encoded by NEILACOT_RS05900.
- H+ + Oxaloacetate + phosphate ⇌ CO2 + H2O + Phosphoenolpyruvate in the cytoplasm. phosphoenolpyruvate carboxylase, reversible (EC 4.1.1.31), encoded by NEILACOT_RS04485.
- 2 Ferricytochrome c + D-lactate → 2 Ferrocytochrome C + 2 H+ + Pyruvate in the cytoplasm. D-Lactate dehydrogenase irreversible (EC 1.1.2.4, 1.1.2.5), encoded by NEILACOT_RS00160 or NEILACOT_RS01970.
- H2O + (R)-S-lactoylglutathionate(1-) → Reduced glutathione + H+ + D-lactate in the cytoplasm. Hydroxyacylglutathione Hydrolase (EC 3.1.2.6), encoded by NEILACOT_RS07995.
- Reduced glutathione + methylglyoxal → (R)-S-lactoylglutathionate(1-) in the cytoplasm. Lactoylglutathione Lyase (EC 4.4.1.5), encoded by NEILACOT_RS08645.
- D-lactate + Ubiquinone-8 → Pyruvate + Ubiquinol-8 in the cytoplasm. D-lactate dehydrogenase (EC 1.1.2.4), encoded by NEILACOT_RS00160 or NEILACOT_RS01970.

Genes: NEILACOT_RS00075, NEILACOT_RS01650, NEILACOT_RS05850, NEILACOT_RS04090, NEILACOT_RS06240, NEILACOT_RS06250, NEILACOT_RS06245, NEILACOT_RS01930, NEILACOT_RS09620, NEILACOT_RS00160, NEILACOT_RS01970, NEILACOT_RS07995, NEILACOT_RS08925, NEILACOT_RS08645, NEILACOT_RS02040, NEILACOT_RS05900, NEILACOT_RS04485, NEILACOT_RS06020